Organism: Fructobacillus ficulneus. Proteins placed by automatic annotation (unreviewed entries).

Sub-pathway: N(2)-acetyl-L-ornithine from L-glutamate
Step 1 of 4: amino-acid N-acetyltransferase (EC 2.3.1.1); glutamate N-acetyltransferase (EC 2.3.1.35). Genes: argJ (FFIC_260290, A0A0K8MHA3)
  L-glutamate + acetyl-CoA = N-acetyl-L-glutamate + CoA + H(+) [RHEA:24292]
  N(2)-acetyl-L-ornithine + L-glutamate = N-acetyl-L-glutamate + L-ornithine [RHEA:15349]
Step 3 of 4: N-acetyl-gamma-glutamyl-phosphate reductase (EC 1.2.1.38). Genes: argC (FFIC_260280, A0A0K8MJ54)
  N-acetyl-L-glutamate 5-semialdehyde + phosphate + NADP(+) = N-acetyl-L-glutamyl 5-phosphate + NADPH + H(+) [RHEA:21588]

Sub-pathway: carbamoyl phosphate from bicarbonate
Step 1 of 1: carbamoyl-phosphate synthase (glutamine-hydrolyzing) (EC 6.3.5.5). Genes: carA (FFIC_231530, A0A0K8MGI0), pyrAA2 (FFIC_282080, A0A0K8MIB7)
  hydrogencarbonate + L-glutamine + 2 ATP + H2O = carbamoyl phosphate + L-glutamate + 2 ADP + phosphate + 2 H(+) [RHEA:18633]
  L-glutamine + H2O = L-glutamate + NH4(+) [RHEA:15889]
Step 1 of 1: carbamoyl-phosphate synthase (glutamine-hydrolyzing) (EC 6.3.5.5); carbamoyl-phosphate synthase (ammonia) (EC 6.3.4.16). Genes: pyrAB (FFIC_231540, A0A0K8MGS7)
  hydrogencarbonate + L-glutamine + 2 ATP + H2O = carbamoyl phosphate + L-glutamate + 2 ADP + phosphate + 2 H(+) [RHEA:18633]
  hydrogencarbonate + NH4(+) + 2 ATP = carbamoyl phosphate + 2 ADP + phosphate + 2 H(+) [RHEA:18029]

Sub-pathway: L-arginine from L-ornithine and carbamoyl phosphate
Step 2 of 3: argininosuccinate synthase (EC 6.3.4.5). Genes: argG (FFIC_140670, A0A0K8MH35)
  L-citrulline + L-aspartate + ATP = 2-(N(omega)-L-arginino)succinate + AMP + diphosphate + H(+) [RHEA:10932]
Step 3 of 3: argininosuccinate lyase (EC 4.3.2.1). Genes: argH (FFIC_140660, A0A0K8MG89)
  2-(N(omega)-L-arginino)succinate = fumarate + L-arginine [RHEA:24020]

Pathway: L-arginine biosynthesis (amino-acid biosynthesis) in Fructobacillus ficulneus.
